Organism: Thermococcus peptonophilus. Proteins placed by automatic annotation (unreviewed entries).

Member. Genes: A0127_08390 (A0A142CWM7)
  C-terminal L-cysteinyl-[HypE protein] + carbamoyl phosphate + ATP + H2O = C-terminal S-carboxamide-L-cysteinyl-[HypE protein] + AMP + phosphate + diphosphate + H(+) [RHEA:55636]

Pathway: [NiFe] hydrogenase maturation (protein modification) in Thermococcus peptonophilus.
